A KEGG organism pathway
Organism: Corynebacterium terpenotabidum (Prokaryotes > Bacteria > Actinomycetota > Corynebacterium)
Projected from a reference pathway through KEGG orthologs, so not all of it need apply to this organism.

## Genes
  A606_04535: hypothetical protein [K02342; EC 2.7.7.7]
  A606_07125: DNA polymerase III epsilon subunit [K02342; EC 2.7.7.7]
  A606_07285: DNA polymerase III subunit epsilon [K02342; EC 2.7.7.7]
  A606_10645: DNA polymerase III subunit epsilon [K02342; EC 2.7.7.7]
  dnaE (A606_04795): DNA polymerase III subunit alpha [K02337; EC 2.7.7.7]
  A606_10750: DNA polymerase III subunits gamma and tau [K02343; EC 2.7.7.7]
  A606_10305: DNA polymerase III subunit delta [K02341; EC 2.7.7.7]
  A606_03660: DNA polymerase III subunit delta [K02340; EC 2.7.7.7]
  A606_00010: DNA polymerase III subunit beta [K02338; EC 2.7.7.7]
  A606_04790: Replicative DNA helicase [K02314; EC 5.6.2.3]
  A606_11755: replicative DNA helicase [K02314; EC 5.6.2.3]
  dnaG (A606_04220): DNA primase [K02316; EC 2.7.7.101]
  A606_03415: Single-stranded DNA-binding protein [K03111]
  A606_11765: single-stranded DNA-binding protein [K03111]
  A606_07825: ribonuclease HI [K03469; EC 3.1.26.4]
  A606_06890: ribonuclease HII [K03470; EC 3.1.26.4]
  A606_04970: DNA polymerase I [K02335; EC 2.7.7.7]
  ligA (A606_07290): NAD-dependent DNA ligase LigA [K01972; EC 6.5.1.2]

The pathway described above: DNA replication - Corynebacterium terpenotabidum
KEGG pathway cter03030
Class: Genetic Information Processing > Replication and repair

A complex network of interacting proteins and enzymes is required for DNA replication. Generally, DNA replication follows a multistep enzymatic pathway. At the DNA replication fork, a DNA helicase (DnaB or MCM complex) precedes the DNA synthetic machinery and unwinds the duplex parental DNA in cooperation with the SSB or RPA. On the leading strand, replication occurs continuously in a 5 to 3 direction, whereas on the lagging strand, DNA replication occurs discontinuously by synthesis and joining of short Okazaki fragments. In prokaryotes, the leading strand replication apparatus consists of a DNA polymerase (pol III core), a sliding clamp (beta), and a clamp loader (gamma delta complex). The DNA primase (DnaG) is needed to form RNA primers. Normally, during replication of the lagging-strand DNA template, an RNA primer is removed either by an RNase H or by the 5 to 3 exonuclease activity of DNA pol I, and the DNA ligase joins the Okazaki fragments. In eukaryotes, three DNA polymerases (alpha, delta, and epsilon) have been identified. DNA primase forms a permanent complex with DNA polymerase alpha. PCNA and RFC function as a clamp and a clamp loader. FEN 1 and RNase H1 remove the RNA from the Okazaki fragments and DNA ligase I joins the DNA.
